Organism: Mus musculus (translated from human by orthology)
Evidence: text mining, prediction, high-throughput screens or automatic expansion of pathway diagrams; not curated as such by hand

Text-mined or predicted regulation:
- Transcription factors without a cited paper, each regulates transcription of [this gene product]: Ctcf, E2f1 [PAZAR, DoRothEA confidence D]; Tfap2c [ARACNe-GTEx, PAZAR, DoRothEA confidence D]

Target: Pirb
Identifier: P97484
Protein name: Paired immunoglobulin-like receptor B